Phosphotransferase system (PTS) - Fretibacter rubidus
KEGG pathway frb02060
Organism: Fretibacter rubidus (Prokaryotes > Bacteria > Alphaproteobacteria > Fretibacter)
Projected from a reference pathway through KEGG orthologs, so not all of it need apply to this organism.
Only part of this genome's gene assignments is listed here.
Class: Environmental Information Processing > Membrane transport

Genes
ptsP (AB6B37_12940): phosphotransferase system, enzyme I, PtsP [K08484; EC 2.7.3.9]
